Clusters of the STRING functional association network
Organism: Triticum urartu

Ubiquitin domain, and Pentatricopeptide repeat domain: TRIUR3_04793, TRIUR3_17397, TRIUR3_14265, T1L8N4_TRIUA, T1LLF6_TRIUA, T1M7Z8_TRIUA
Mixed, incl. DDE transposase sub-family, and DDE transposase retroviral integrase sub-family: TRIUR3_21270, TRIUR3_34302, TRIUR3_17090, TRIUR3_29897, TRIUR3_07344, TRIUR3_33898, TRIUR3_35048, TRIUR3_20323, TRIUR3_17552, TRIUR3_09122, TRIUR3_05022, TRIUR3_07353, TRIUR3_33527, TRIUR3_06816, T1LDE4_TRIUA, T1LFI5_TRIUA, T1LGK8_TRIUA, T1LH70_TRIUA, T1LJF2_TRIUA, T1LJL0_TRIUA, T1LRP3_TRIUA, T1LTI4_TRIUA, T1LTS6_TRIUA, T1LTS7_TRIUA, T1LVS5_TRIUA, T1LYP9_TRIUA, T1LZ00_TRIUA, T1M4K0_TRIUA, T1M6C6_TRIUA, T1MA88_TRIUA, T1MBP6_TRIUA, T1MNA3_TRIUA, T1MRJ8_TRIUA, T1MRN7_TRIUA, T1MWL8_TRIUA, T1MZR4_TRIUA, T1MZZ7_TRIUA, T1N072_TRIUA, T1N3V3_TRIUA, T1N4P6_TRIUA, T1N9C7_TRIUA, T1NA60_TRIUA, T1NGH8_TRIUA, T1NHU5_TRIUA, T1NN91_TRIUA, T1NU47_TRIUA, T1NU86_TRIUA, T1NUA5_TRIUA
Mixed, incl. DDE transposase sub-family, and DDE transposase retroviral integrase sub-family: TRIUR3_21270, TRIUR3_34302, TRIUR3_17090, TRIUR3_29897, TRIUR3_07344, TRIUR3_35048, TRIUR3_20323, TRIUR3_17552, TRIUR3_09122, TRIUR3_07353, TRIUR3_33527, T1LDE4_TRIUA, T1LFI5_TRIUA, T1LGK8_TRIUA, T1LH70_TRIUA, T1LJF2_TRIUA, T1LRP3_TRIUA, T1LTS6_TRIUA, T1LTS7_TRIUA, T1LVS5_TRIUA, T1LYP9_TRIUA, T1LZ00_TRIUA, T1M4K0_TRIUA, T1M6C6_TRIUA, T1MA88_TRIUA, T1MNA3_TRIUA, T1MRN7_TRIUA, T1MWL8_TRIUA, T1MZR4_TRIUA, T1MZZ7_TRIUA, T1N072_TRIUA, T1N3V3_TRIUA, T1N4P6_TRIUA, T1N9C7_TRIUA, T1NA60_TRIUA, T1NHU5_TRIUA, T1NU47_TRIUA, T1NUA5_TRIUA
Mixed, incl. DDE transposase sub-family, and Reverse transcriptase (RNA-dependent DNA polymerase): TRIUR3_21270, TRIUR3_17090, TRIUR3_29897, TRIUR3_07344, TRIUR3_35048, TRIUR3_20323, TRIUR3_17552, TRIUR3_09122, T1LFI5_TRIUA, T1LH70_TRIUA, T1LRP3_TRIUA, T1LVS5_TRIUA, T1LYP9_TRIUA, T1LZ00_TRIUA, T1M6C6_TRIUA, T1MA88_TRIUA, T1MRN7_TRIUA, T1MWL8_TRIUA, T1MZR4_TRIUA, T1MZZ7_TRIUA, T1N3V3_TRIUA, T1NHU5_TRIUA, T1NUA5_TRIUA
Mixed, incl. Reverse transcriptase (RNA-dependent DNA polymerase), and GAG-pre-integrase domain: TRIUR3_21270, TRIUR3_17090, TRIUR3_29897, TRIUR3_07344, TRIUR3_35048, TRIUR3_20323, TRIUR3_17552, T1LFI5_TRIUA, T1LH70_TRIUA, T1LRP3_TRIUA, T1LVS5_TRIUA, T1M6C6_TRIUA, T1MA88_TRIUA, T1MRN7_TRIUA, T1MWL8_TRIUA, T1MZR4_TRIUA, T1MZZ7_TRIUA, T1NUA5_TRIUA
Mostly uncharacterized, incl. EDS1, EP domain, and Defense response by callose deposition: TRIUR3_21270, TRIUR3_17090, TRIUR3_20323, TRIUR3_17552, T1LFI5_TRIUA, T1LH70_TRIUA, T1LRP3_TRIUA, T1LVS5_TRIUA, T1MA88_TRIUA, T1MRN7_TRIUA, T1MWL8_TRIUA, T1MZZ7_TRIUA
Mixed, incl. EDS1, EP domain, and GAG-pre-integrase domain: TRIUR3_21270, TRIUR3_17090, T1LFI5_TRIUA, T1LVS5_TRIUA, T1MA88_TRIUA
Mixed, incl. Reverse transcriptase/retrotransposon-derived protein, RNase H-like domain, and Aspartyl protease: TRIUR3_34302, TRIUR3_07353, TRIUR3_33527, T1LJF2_TRIUA, T1LTS6_TRIUA, T1LTS7_TRIUA, T1M4K0_TRIUA, T1N072_TRIUA, T1N9C7_TRIUA, T1NA60_TRIUA
Mixed, incl. Aspartyl protease, and DDE transposase retroviral integrase sub-family: TRIUR3_33527, T1LJF2_TRIUA, T1LTS6_TRIUA, T1M4K0_TRIUA, T1N9C7_TRIUA
DDE transposase sub-family: TRIUR3_33898, TRIUR3_05022, TRIUR3_06816, T1LJL0_TRIUA, T1LTI4_TRIUA, T1MBP6_TRIUA, T1MRJ8_TRIUA, T1NGH8_TRIUA, T1NN91_TRIUA, T1NU86_TRIUA
Harbinger transposase-derived nuclease domain, and Myb/SANT-like DNA-binding domain: TRIUR3_33898, TRIUR3_05022, TRIUR3_06816, T1LJL0_TRIUA, T1NN91_TRIUA
Tuberculosis, and Histone-like transcription factor (CBF/NF-Y) and archaeal histone: TRIUR3_29815, TRIUR3_13296, TRIUR3_32790, TRIUR3_12611, TRIUR3_28478, TRIUR3_30677, TRIUR3_09240, TRIUR3_03296, TRIUR3_06646, TRIUR3_27732, TRIUR3_28039, TRIUR3_26994, TRIUR3_35266, TRIUR3_23146, TRIUR3_05160, TRIUR3_33668, TRIUR3_19145, TRIUR3_30486, TRIUR3_12438, TRIUR3_09920, TRIUR3_08409, TRIUR3_16243, TRIUR3_30592, TRIUR3_09042, TRIUR3_28596, TRIUR3_16080, TRIUR3_16626, TRIUR3_11916, TRIUR3_28928, TRIUR3_29383, TRIUR3_31530, T1LGE5_TRIUA, T1MVL7_TRIUA, T1N4A2_TRIUA, T1NHL4_TRIUA, T1NIC6_TRIUA, T1NJC0_TRIUA, T1NK44_TRIUA, T1NT41_TRIUA
Tuberculosis, and Histone-like transcription factor (CBF/NF-Y) and archaeal histone: TRIUR3_29815, TRIUR3_13296, TRIUR3_32790, TRIUR3_12611, TRIUR3_28478, TRIUR3_30677, TRIUR3_09240, TRIUR3_06646, TRIUR3_27732, TRIUR3_35266, TRIUR3_23146, TRIUR3_05160, TRIUR3_33668, TRIUR3_30486, TRIUR3_12438, TRIUR3_09920, TRIUR3_08409, TRIUR3_30592, TRIUR3_09042, TRIUR3_28596, TRIUR3_16080, TRIUR3_16626, TRIUR3_11916, TRIUR3_28928, TRIUR3_29383, TRIUR3_31530, T1LGE5_TRIUA, T1MVL7_TRIUA, T1N4A2_TRIUA, T1NHL4_TRIUA, T1NIC6_TRIUA, T1NJC0_TRIUA, T1NK44_TRIUA, T1NT41_TRIUA
Tuberculosis, and Histone-like transcription factor (CBF/NF-Y) and archaeal histone: TRIUR3_29815, TRIUR3_13296, TRIUR3_32790, TRIUR3_12611, TRIUR3_28478, TRIUR3_30677, TRIUR3_09240, TRIUR3_06646, TRIUR3_27732, TRIUR3_35266, TRIUR3_23146, TRIUR3_05160, TRIUR3_33668, TRIUR3_30486, TRIUR3_12438, TRIUR3_09920, TRIUR3_08409, TRIUR3_30592, TRIUR3_09042, TRIUR3_28596, TRIUR3_16080, TRIUR3_16626, TRIUR3_11916, TRIUR3_28928, TRIUR3_29383, T1LGE5_TRIUA, T1MVL7_TRIUA, T1NJC0_TRIUA, T1NT41_TRIUA
Tuberculosis, and Histone-like transcription factor (CBF/NF-Y) and archaeal histone: TRIUR3_29815, TRIUR3_13296, TRIUR3_32790, TRIUR3_12611, TRIUR3_28478, TRIUR3_30677, TRIUR3_09240, TRIUR3_27732, TRIUR3_35266, TRIUR3_23146, TRIUR3_33668, TRIUR3_30486, TRIUR3_09920, TRIUR3_08409, TRIUR3_30592, TRIUR3_28596, TRIUR3_16080, TRIUR3_16626, TRIUR3_11916, TRIUR3_29383, T1LGE5_TRIUA, T1MVL7_TRIUA, T1NJC0_TRIUA, T1NT41_TRIUA
Tuberculosis, and Negative regulation of long-day photoperiodism, flowering: TRIUR3_29815, TRIUR3_13296, TRIUR3_32790, TRIUR3_28478, TRIUR3_30677, TRIUR3_33668, TRIUR3_30486, TRIUR3_09920, TRIUR3_08409, TRIUR3_30592, TRIUR3_16080, TRIUR3_16626, TRIUR3_29383, T1LGE5_TRIUA, T1MVL7_TRIUA, T1NT41_TRIUA
Tuberculosis, and Negative regulation of long-day photoperiodism, flowering: TRIUR3_13296, TRIUR3_33668, TRIUR3_09920, TRIUR3_16626, TRIUR3_29383, T1LGE5_TRIUA, T1MVL7_TRIUA, T1NT41_TRIUA
Transcription factor CBF/NF-Y/archaeal histone domain, and CCAAT-binding factor, conserved site: TRIUR3_29815, TRIUR3_32790, TRIUR3_28478, TRIUR3_30677, TRIUR3_30486, TRIUR3_08409, TRIUR3_30592, TRIUR3_16080
Mixed, incl. Zinc finger binding to DNA consensus sequence [AT]GATA[AG], and Two-component response regulator ARR-like: TRIUR3_34227, TRIUR3_09693, TRIUR3_03165, TRIUR3_35348, TRIUR3_13359, TRIUR3_28905, TRIUR3_20638, TRIUR3_10995, TRIUR3_16941, TRIUR3_33186, TRIUR3_24314, TRIUR3_14455, TRIUR3_15959, TRIUR3_34927, TRIUR3_10231, TRIUR3_32323, TRIUR3_08114, TRIUR3_13169, TRIUR3_31093, TRIUR3_35418, TRIUR3_32095, TRIUR3_33941, T1M115_TRIUA, T1N2J0_TRIUA, T1NG76_TRIUA, T1NJD8_TRIUA, T1NLC9_TRIUA
Mixed, incl. Zinc finger binding to DNA consensus sequence [AT]GATA[AG], and GATA zinc finger: TRIUR3_34227, TRIUR3_09693, TRIUR3_03165, TRIUR3_35348, TRIUR3_28905, TRIUR3_20638, TRIUR3_16941, TRIUR3_33186, TRIUR3_24314, TRIUR3_14455, TRIUR3_34927, TRIUR3_10231, TRIUR3_32323, TRIUR3_08114, TRIUR3_13169, TRIUR3_31093, TRIUR3_35418, TRIUR3_32095, T1M115_TRIUA, T1NG76_TRIUA, T1NJD8_TRIUA
Mixed, incl. Zinc finger binding to DNA consensus sequence [AT]GATA[AG], and GATA zinc finger: TRIUR3_03165, TRIUR3_35348, TRIUR3_28905, TRIUR3_20638, TRIUR3_16941, TRIUR3_33186, TRIUR3_14455, TRIUR3_34927, TRIUR3_10231, TRIUR3_32323, TRIUR3_08114, TRIUR3_13169, TRIUR3_31093, TRIUR3_32095, T1M115_TRIUA, T1NJD8_TRIUA
Mixed, incl. GATA transcription factor TIFY-like, and Homeobox-leucine zipper protein GLABRA2/ANL2/PDF2/ATML1-like: TRIUR3_16941, TRIUR3_33186, TRIUR3_14455, TRIUR3_08114, T1NJD8_TRIUA
Zinc finger, GATA-type: TRIUR3_28905, TRIUR3_20638, TRIUR3_10231, TRIUR3_13169, TRIUR3_32095
Mixed, incl. Response regulator B-type, plant, and Phosphorelay response regulator activity: TRIUR3_34227, TRIUR3_09693, TRIUR3_24314, TRIUR3_35418, T1NG76_TRIUA
Mixed, incl. In StAR and phosphatidylcholine transfer protein, and Two-component response regulator ARR-like: TRIUR3_13359, TRIUR3_10995, TRIUR3_15959, TRIUR3_33941, T1N2J0_TRIUA, T1NLC9_TRIUA
Leucine Rich repeat, and Leucine-rich repeats, outliers: TRIUR3_11834, TRIUR3_04565, T1LA93_TRIUA, T1LJM1_TRIUA, T1LV09_TRIUA
Mixed, incl. Zinc finger protein CONSTANS-like, and Eukaryotic aspartyl protease: TRIUR3_24688, TRIUR3_08750, TRIUR3_30101, TRIUR3_08245, TRIUR3_27757, TRIUR3_26856, TRIUR3_10648, TRIUR3_29735, TRIUR3_20429, TRIUR3_14761, TRIUR3_12348, TRIUR3_20618, TRIUR3_35027, TRIUR3_25590, TRIUR3_25868, TRIUR3_35203, TRIUR3_05746, TRIUR3_27901, T1MX76_TRIUA, T1NTL2_TRIUA
CCT domain, and Eukaryotic aspartyl protease: TRIUR3_24688, TRIUR3_30101, TRIUR3_08245, TRIUR3_26856, TRIUR3_10648, TRIUR3_29735, TRIUR3_14761, TRIUR3_12348, TRIUR3_20618, TRIUR3_35027, TRIUR3_35203, TRIUR3_05746, TRIUR3_27901
Zinc finger protein CONSTANS-like, and CCT domain: TRIUR3_30101, TRIUR3_26856, TRIUR3_10648, TRIUR3_12348, TRIUR3_20618, TRIUR3_35027, TRIUR3_05746
Mixed, incl. Zinc finger protein CONSTANS-like, and Palmitoyl hydrolase activity: TRIUR3_08750, TRIUR3_27757, TRIUR3_20429, TRIUR3_25590, TRIUR3_25868, T1MX76_TRIUA, T1NTL2_TRIUA
OPT oligopeptide transporter protein, and Transmembrane amino acid transporter protein: TRIUR3_07030, TRIUR3_25173, TRIUR3_08292, TRIUR3_32460, TRIUR3_28783, TRIUR3_03714, TRIUR3_04308, TRIUR3_22806, TRIUR3_03713, TRIUR3_20679, TRIUR3_18752, TRIUR3_19152, TRIUR3_25238, TRIUR3_02678, TRIUR3_11336, TRIUR3_20372, TRIUR3_02677, TRIUR3_05114, TRIUR3_24618, TRIUR3_21921, TRIUR3_00963, TRIUR3_31443, TRIUR3_11476, TRIUR3_17510, TRIUR3_33417, TRIUR3_18500, TRIUR3_33957, TRIUR3_22906, TRIUR3_30937, TRIUR3_14121, TRIUR3_05113, TRIUR3_19444, TRIUR3_10650, TRIUR3_23250, TRIUR3_06970, TRIUR3_26560, TRIUR3_24157, TRIUR3_24156, TRIUR3_16472, TRIUR3_26661, TRIUR3_19007, TRIUR3_09824, TRIUR3_05153, TRIUR3_22682, TRIUR3_14128, T1LAR5_TRIUA, T1LFW2_TRIUA, T1LGJ3_TRIUA, T1LHY3_TRIUA, T1LMW7_TRIUA, T1M2T8_TRIUA, T1M609_TRIUA, T1M933_TRIUA, T1N0G6_TRIUA, T1NI37_TRIUA, T1NJE7_TRIUA, T1NKB9_TRIUA, T1NKY7_TRIUA, T1NMA1_TRIUA, T1NN57_TRIUA
OPT oligopeptide transporter protein, and Transmembrane amino acid transporter protein: TRIUR3_07030, TRIUR3_08292, TRIUR3_32460, TRIUR3_28783, TRIUR3_03714, TRIUR3_04308, TRIUR3_22806, TRIUR3_03713, TRIUR3_18752, TRIUR3_19152, TRIUR3_25238, TRIUR3_02678, TRIUR3_11336, TRIUR3_20372, TRIUR3_02677, TRIUR3_05114, TRIUR3_24618, TRIUR3_21921, TRIUR3_00963, TRIUR3_11476, TRIUR3_17510, TRIUR3_33417, TRIUR3_18500, TRIUR3_33957, TRIUR3_22906, TRIUR3_30937, TRIUR3_14121, TRIUR3_05113, TRIUR3_19444, TRIUR3_23250, TRIUR3_26560, TRIUR3_24157, TRIUR3_24156, TRIUR3_16472, TRIUR3_26661, TRIUR3_19007, TRIUR3_09824, TRIUR3_05153, TRIUR3_14128, T1LAR5_TRIUA, T1LFW2_TRIUA, T1LHY3_TRIUA, T1LMW7_TRIUA, T1M2T8_TRIUA, T1M609_TRIUA, T1N0G6_TRIUA, T1NI37_TRIUA, T1NJE7_TRIUA, T1NKB9_TRIUA, T1NMA1_TRIUA, T1NN57_TRIUA
OPT oligopeptide transporter protein, and Transmembrane amino acid transporter protein: TRIUR3_07030, TRIUR3_08292, TRIUR3_32460, TRIUR3_03714, TRIUR3_04308, TRIUR3_22806, TRIUR3_03713, TRIUR3_25238, TRIUR3_02678, TRIUR3_11336, TRIUR3_20372, TRIUR3_02677, TRIUR3_05114, TRIUR3_24618, TRIUR3_21921, TRIUR3_00963, TRIUR3_11476, TRIUR3_17510, TRIUR3_33417, TRIUR3_18500, TRIUR3_33957, TRIUR3_22906, TRIUR3_30937, TRIUR3_14121, TRIUR3_05113, TRIUR3_23250, TRIUR3_26560, TRIUR3_24157, TRIUR3_24156, TRIUR3_16472, TRIUR3_19007, TRIUR3_09824, TRIUR3_05153, TRIUR3_14128, T1LAR5_TRIUA, T1LFW2_TRIUA, T1LMW7_TRIUA, T1M2T8_TRIUA, T1M609_TRIUA, T1N0G6_TRIUA, T1NI37_TRIUA, T1NJE7_TRIUA, T1NKB9_TRIUA, T1NMA1_TRIUA, T1NN57_TRIUA
Mixed, incl. OPT oligopeptide transporter protein, and Allantoin transport: TRIUR3_07030, TRIUR3_08292, TRIUR3_32460, TRIUR3_03714, TRIUR3_04308, TRIUR3_22806, TRIUR3_03713, TRIUR3_25238, TRIUR3_11336, TRIUR3_20372, TRIUR3_02677, TRIUR3_05114, TRIUR3_24618, TRIUR3_21921, TRIUR3_00963, TRIUR3_11476, TRIUR3_17510, TRIUR3_33417, TRIUR3_18500, TRIUR3_22906, TRIUR3_30937, TRIUR3_14121, TRIUR3_05113, TRIUR3_23250, TRIUR3_24157, TRIUR3_24156, TRIUR3_16472, TRIUR3_09824, TRIUR3_05153, TRIUR3_14128, T1LAR5_TRIUA, T1LFW2_TRIUA, T1LMW7_TRIUA, T1M609_TRIUA, T1N0G6_TRIUA, T1NI37_TRIUA, T1NJE7_TRIUA, T1NKB9_TRIUA, T1NMA1_TRIUA, T1NN57_TRIUA
Amide transmembrane transporter activity, and Transmembrane amino acid transporter protein: TRIUR3_07030, TRIUR3_08292, TRIUR3_32460, TRIUR3_03714, TRIUR3_04308, TRIUR3_22806, TRIUR3_03713, TRIUR3_25238, TRIUR3_05114, TRIUR3_21921, TRIUR3_11476, TRIUR3_17510, TRIUR3_33417, TRIUR3_18500, TRIUR3_22906, TRIUR3_30937, TRIUR3_14121, TRIUR3_05113, TRIUR3_23250, TRIUR3_24157, TRIUR3_24156, TRIUR3_16472, TRIUR3_09824, TRIUR3_05153, TRIUR3_14128, T1LAR5_TRIUA, T1LFW2_TRIUA, T1LMW7_TRIUA, T1M609_TRIUA, T1N0G6_TRIUA, T1NI37_TRIUA, T1NJE7_TRIUA, T1NKB9_TRIUA, T1NMA1_TRIUA, T1NN57_TRIUA
Mixed, incl. Metal-nicotianamine transporter YSL-like, and Allantoin transport: TRIUR3_07030, TRIUR3_08292, TRIUR3_32460, TRIUR3_03714, TRIUR3_04308, TRIUR3_22806, TRIUR3_03713, TRIUR3_05114, TRIUR3_21921, TRIUR3_11476, TRIUR3_17510, TRIUR3_33417, TRIUR3_22906, TRIUR3_30937, TRIUR3_14121, TRIUR3_23250, TRIUR3_24157, TRIUR3_24156, TRIUR3_16472, TRIUR3_09824, TRIUR3_05153, TRIUR3_14128, T1LAR5_TRIUA, T1LFW2_TRIUA, T1N0G6_TRIUA, T1NI37_TRIUA, T1NJE7_TRIUA, T1NKB9_TRIUA, T1NMA1_TRIUA, T1NN57_TRIUA
Mixed, incl. Allantoin transport, and OPT oligopeptide transporter protein: TRIUR3_07030, TRIUR3_32460, TRIUR3_03714, TRIUR3_04308, TRIUR3_22806, TRIUR3_03713, TRIUR3_05114, TRIUR3_21921, TRIUR3_17510, TRIUR3_33417, TRIUR3_14121, TRIUR3_24157, TRIUR3_24156, TRIUR3_09824, TRIUR3_05153, TRIUR3_14128, T1LAR5_TRIUA, T1LFW2_TRIUA, T1NI37_TRIUA, T1NJE7_TRIUA, T1NKB9_TRIUA, T1NMA1_TRIUA, T1NN57_TRIUA
Mixed, incl. Metal-nicotianamine transporter YSL-like, and Arylformamidase activity: TRIUR3_07030, TRIUR3_32460, TRIUR3_03713, TRIUR3_05114, TRIUR3_17510, TRIUR3_33417, TRIUR3_14121, TRIUR3_24157, TRIUR3_24156, TRIUR3_09824, TRIUR3_05153, TRIUR3_14128, T1LAR5_TRIUA, T1NI37_TRIUA, T1NJE7_TRIUA, T1NKB9_TRIUA
Mixed, incl. Arylformamidase activity, and Metal-nicotianamine transporter YSL-like: TRIUR3_07030, TRIUR3_32460, TRIUR3_05114, TRIUR3_14121, TRIUR3_24157, TRIUR3_24156, TRIUR3_09824, TRIUR3_14128, T1LAR5_TRIUA, T1NKB9_TRIUA
Arylformamidase activity, and Iron import into cell: TRIUR3_07030, TRIUR3_24157, TRIUR3_24156, TRIUR3_09824, T1LAR5_TRIUA
